Pathway: Nucleotide excision repair - Bacteroides difficilis
KEGG pathway bds03420
Organism: Bacteroides difficilis (Prokaryotes > Bacteria > Bacteroidota > Bacteroides)
Genes are placed on KEGG's reference pathway by orthology. The organism may not use every step.
Only part of this genome's gene assignments is listed here.
Class: Genetic Information Processing > Replication and repair

Nucleotide excision repair (NER) is a mechanism to recognize and repair bulky DNA damage caused by compounds, environmental carcinogens, and exposure to UV-light. In humans hereditary defects in the NER pathway are linked to at least three diseases: xeroderma pigmentosum (XP), Cockayne syndrome (CS), and trichothiodystrophy (TTD). The repair of damaged DNA involves at least 30 polypeptides within two different sub-pathways of NER known as transcription-coupled repair (TCR-NER) and global genome repair (GGR-NER). TCR refers to the expedited repair of lesions located in the actively transcribed strand of genes by RNA polymerase II (RNAP II). In GGR-NER the first step of damage recognition involves XPC-hHR23B complex together with XPE complex (in prokaryotes, uvrAB complex). The following steps of GGR-NER and TCR-NER are similar.

Genes
  polA (ACNOGP_03735): DNA polymerase I [K02335; EC 2.7.7.7]
  uvrB (ACNOGP_13215): excinuclease ABC subunit B [K03702]
